Organism: Sneathiella aquimaris 216LB-ZA1-12, genome GCF_026409565.1 (Alphaproteobacteria); 10 of 11 orthologous groups of one pathway present.

- PrsA, Phosphoribosylpyrophosphate synthetase (COG0462; EC 2.7.6.1): OIR97_RS15055 (WP_169543060.1, 311 aa)
- HisG, ATP phosphoribosyltransferase (COG0040; EC 2.4.2.17): OIR97_RS15710 (WP_169543174.1, 220 aa)
- HisI2, Phosphoribosyl-ATP pyrophosphohydrolase (COG0140; EC 3.6.1.31): OIR97_RS17600 (WP_169543515.1, 109 aa)
- HisI1, Phosphoribosyl-AMP cyclohydrolase (COG0139; EC 3.5.4.19): OIR97_RS07700 (WP_169544988.1, 128 aa)
- HisA, Phosphoribosylformimino-5-aminoimidazole carboxamide ribonucleotide (ProFAR) isomerase (COG0106; EC 5.3.1.16): OIR97_RS17610 (WP_169543517.1, 244 aa)
- HisF, Imidazole glycerol-phosphate, synthase subunit (COG0107; EC 4.3.2.10): OIR97_RS17605 (WP_169543516.1, 252 aa)
- HisH, Imidazole glycerol-phosphate synthase, glutamine amidotransferase subunit (COG0118; EC 4.3.2.10): OIR97_RS17620 (WP_169543518.1, 212 aa)
- HisB2, Imidazole glycerol-phosphate dehydratase (COG0131; EC 4.2.1.19): OIR97_RS17630 (WP_169543520.1, 199 aa)
- HisB1/GmhB, Histidinol phosphatase, HAD superfamily (COG0241; EC 3.1.3.15): OIR97_RS17280 (WP_169543458.1, 183 aa)
- HisD, Histidinol dehydrogenase (COG0141; EC 1.1.1.23): OIR97_RS15715 (WP_169543175.1, 433 aa)
Not found in this genome: HIS2 (COG1387)

Pathway or system: Histidine biosynthesis.
